2-deoxy-D-ribose 1-phosphate degradation in Runella rosea

Class: Carbohydrate degradation. Proteins placed by automatic annotation (unreviewed entries).

Sub-pathway: D-glyceraldehyde 3-phosphate and acetaldehyde from 2-deoxy-alpha-D-ribose 1-phosphate
Step 2 of 2: deoxyribose-phosphate aldolase (EC 4.1.2.4). Genes: deoC (DR864_29510, A0A344TTN2)
  2-deoxy-D-ribose 5-phosphate = D-glyceraldehyde 3-phosphate + acetaldehyde [RHEA:12821]
